Exchange and demand reactions in unclassified Clostridiales 4 (metagenomic species pangenome msp_0899)
Subsystem of Gut microbiome atlas model msp_0899, a genome-scale metabolic model of unclassified Clostridiales 4 (metagenomic species pangenome msp_0899). It holds 134 reactions.

Boundary reactions, boundary, both ways: Cl-; Cu2+; Mg; Ca2+; H2O; H2; Fe2+; fe3; L-Alanine; L-Arginine; L-Asparagine; L-Aspartate; L-Cysteine; L-Glutamate; L-Glutamine; L-Histidine; L-Isoleucine; L-Leucine; L-Lysine; L-Methionine; L-Phenylalanine; L-Threonine; L-Tryptophan; L-Tyrosine; L-Valine; Glycine; L-Proline; Mn2+; Co2+; Folate; H+; Zn2+; L-Serine.

Boundary reactions, boundary, closed by default: Sulfate; NH3; Nitrite; O2; H2S; Amylotriose; BIOT; Cytidine; Cytosine; D-Alanine; Deoxyguanosine; Deoxyinosine; Deoxyuridine; D-Serine; Glycerol; GSH; Guanine; Homocysteine; L-Inositol; Ornithine; PPi; XAN; 5'-Deoxyadenosine; Citrate; Cys-Gly; Glycolaldehyde; Maltohexaose; Methanol; N-Acetyl-D-glucosamine; PM; Putrescine; Sorbitol; Spermidine; Thiamin; TRHL; Oxidized glutathione; Adenine; Nicotinamide; 4-Hydroxybenzoate; D-Glutamate; Nitrate; N-Acetyl-D-mannosamine; Siroheme; Menaquinone 7; 2-Demethylmenaquinone 8; Menaquinone 8; Ubiquinone-8; Neu5Ac; Nicotinamide ribonucleotide; 1,2-Diacyl-sn-glycerol dioctadecanoyl; L-Fucose; Amylose; Melitose; H2O2; NO; Sulfite.

Boundary reactions, boundary, leaves the system: Biomass; Butyrate; D-Lactate; Ethanol; Formate; L-Lactate; Propionate; CO2; Acetate; Succinate; Acetaldehyde; Choline; Acetoacetate; Formaldehyde; Fumarate; indol; Isovaleric acid.

Boundary reactions, boundary, enters the system: Phosphate; D-Glucose; Adenosine; AMP; Deoxyadenosine; Deoxycytidine; D-Ribose; Heme; HYXN; Inosine; LACT; Maltose; Niacin; Pyridoxal; Riboflavin; Sucrose; Thymidine; Thyminose; Uracil; Uridine; D-Arabinose; PAN; D-Fructose; D-Mannose; L-Rhamnose; beta D-Galactose; Starch; Melibiose.